One subsystem of EMBL GEMs Moheibacter sediminis CGMCC 1 12708, a genome-scale metabolic model of Moheibacter sediminis CGMCC 1 12708: 5 reactions and 2 genes.
The model file names no subsystems; reactions are grouped by the subsystem or pathway that their identifiers have in BiGG, VMH, KEGG or MetaCyc, so a group may be only a fragment of its pathway.

- 3 H2O + Beta-1,3/1,4-glucan (Barley, n=4, Glc beta1->3,4 Glc) -> 4 D-Glucose in the cytosol. Glucan hydrolysis by beta-1,4- and beta-1,3 glucosidase, encoded by WP_084018474.1.
- 5 H2O + Beta-1,3/1,4-glucan (Barley, n=6, Glc beta1->3,4 Glc) -> 6 D-Glucose in the cytosol. Glucan hydrolysis by beta-1,4- and beta-1,3 glucosidase, encoded by WP_084018474.1.
- 249 H2O + Beta-1,3/1,4-glucan (Barley, n=1500, Glc beta1->3,4 Glc) -> 250 Beta-1,3/1,4-glucan (Barley, n=6, Glc beta1->3,4 Glc) in the extracellular space. Glucan hydrolysis by beta-1,4- and beta-1,3 glucosidase, encoded by WP_084015355.1.
- 309 H2O + Beta-1,3/1,4-glucan (Barley, n=1500, Glc beta1->3,4 Glc) -> 180 Beta-1,3/1,4-glucan (Barley, n=4, Glc beta1->3,4 Glc) + 130 Beta-1,3/1,4-glucan (Barley, n=6, Glc beta1->3,4 Glc) in the extracellular space. Glucan hydrolysis by beta-1,4- and beta-1,3 glucosidase, encoded by WP_084015355.1.
- 374 H2O + Beta-1,3/1,4-glucan (Barley, n=1500, Glc beta1->3,4 Glc) -> 375 Beta-1,3/1,4-glucan (Barley, n=4, Glc beta1->3,4 Glc) in the extracellular space. Glucan hydrolysis by beta-1,4- and beta-1,3 glucosidase, encoded by WP_084015355.1.

Genes: WP_084018474.1, WP_084015355.1

Subsystem: Glucan Metabolism